# Acarbose and validamycin biosynthesis - Providencia huaxiensis
KEGG pathway prq00525
Organism: Providencia huaxiensis (Prokaryotes > Bacteria > Enterobacteria > Providencia)
Derived from the reference map by orthology, which does not show that the pathway is active here.
Class: Metabolism > Biosynthesis of other secondary metabolites

[Reactions]
- D-Glucose 1-phosphate => dTDP-glucose. dTTP + D-Glucose 1-phosphate <=> Diphosphate + dTDP-glucose (R02328, EC 2.7.7.24). Catalysed by glucose-1-phosphate thymidylyltransferase: rfbA (CYG50_17660).
- dTDP-glucose => dTDP-4-oxo-6-deoxy-D-glucose. dTDP-glucose <=> dTDP-4-oxo-6-deoxy-D-glucose + H2O (R06513, EC 4.2.1.46). Catalysed by dTDP-glucose 4,6-dehydratase: rffG (CYG50_17655).

[Compounds on the reference map, across all species]
D-Glucose 1-phosphate; dTDP-glucose; dTDP-4-amino-4,6-dideoxy-D-glucose; Acarbose; dTDP-4-oxo-6-deoxy-D-glucose; Validamycin A; 2-epi-5-epi-Valiolone; 2-epi-5-epi-Valiolone 7-phosphate; 5-epi-Valiolone 7-phosphate; 5-epi-Valiolone; 2-Keto-5-epi-valiolone; Valienone; Valienone 7-phosphate; Salbostatin; Cetoniacytone A; Validoxylamine A; alpha-D-Sedoheptulopyranose 7-phosphate; Acarbose 7IV-phosphate; 5-epi-Valiolol 7-phosphate; 1-epi-Valienol 7-phosphate; 1,7-Diphospho-1-epi-valienol; NDP-1-epi-valienol 7-phosphate; dTDP-acarviose-7-phosphate; 1-epi-Valienol 1-phosphate; NDP-1-epi-valienol; Salbostatin 6'-phosphate; Validamine 7-phosphate; Validone 7-phosphate; Validoxylamine A 7'-phosphate; 2-Amino-5-epi-valiolone; 2-Aminovalienone; Cetoniacytone B; Validamycin B; Valienol 1-phosphate; GDP-valienol; Valienol 7-phosphate

[Related pathways]
- Pentose phosphate pathway; Amino sugar and nucleotide sugar metabolism
